MapMan bin: RNA biosynthesis > RNA polymerase II-dependent transcription > transcription co-activation > TAF module shared with SAGA/TFIId complexes > component TAF12
Species: Gossypium hirsutum
Database: MapMan bin assignment (PLAZA 5.0)
Identifier: 15.3.4.1.5
Parent bin: RNA biosynthesis > RNA polymerase II-dependent transcription > transcription co-activation > TAF module shared with SAGA/TFIId complexes

Genes assigned to this bin (7):
Gohir.A10G053200, Gohir.A06G193600, Gohir.D06G201400, Gohir.D01G128066, Gohir.D01G128132, Gohir.D10G055000, Gohir.A01G138400
